A KEGG organism pathway
Organism: Nonomuraea coxensis (Prokaryotes > Bacteria > Actinomycetota > Nonomuraea)
Derived from the reference map by orthology, which does not show that the pathway is active here.

Reaction sequence 1 (genes listed for only part of it):
Step 1: Palmitoyl-CoA => trans-Hexadec-2-enoyl-CoA. Palmitoyl-CoA + FAD <=> trans-Hexadec-2-enoyl-CoA + FADH2 (R01279, EC 1.3.8.7, 1.3.8.8). Catalysed by acyl-CoA dehydrogenase: acrC1 (Nocox_07195), acrC2 (Nocox_18750), acdA8 (Nocox_32350), bbsG2 (Nocox_34475); long-chain-acyl-CoA dehydrogenase: mmgC1 (Nocox_04020).
Step 2: trans-Hexadec-2-enoyl-CoA <=> (S)-3-Hydroxyhexadecanoyl-CoA. (S)-3-Hydroxyhexadecanoyl-CoA <=> trans-Hexadec-2-enoyl-CoA + H2O (R04738, EC 4.2.1.17). Catalysed by enoyl-CoA hydratase: echA5 (Nocox_35370), paaF3 (Nocox_36230).
Step 3: (S)-3-Hydroxyhexadecanoyl-CoA <=> 3-Oxopalmitoyl-CoA. Reaction R04737. No gene is listed for this step.
Step 4: 3-Oxopalmitoyl-CoA <=> Tetradecanoyl-CoA + Acetyl-CoA. Tetradecanoyl-CoA + Acetyl-CoA <=> CoA + 3-Oxopalmitoyl-CoA (R03991, EC 2.3.1.16). Catalysed by acetyl-CoA acyltransferase: pcaF1 (Nocox_04060), paaJ1 (Nocox_09745), pcaF2 (Nocox_20905), paaJ3 (Nocox_30035), fadA1 (Nocox_35545).
Step 5: Tetradecanoyl-CoA => trans-Tetradec-2-enoyl-CoA. Tetradecanoyl-CoA + FAD <=> trans-Tetradec-2-enoyl-CoA + FADH2 (R03990, EC 1.3.8.7, 1.3.8.8). Catalysed by acyl-CoA dehydrogenase: acrC1, acrC2, acdA8, bbsG2; long-chain-acyl-CoA dehydrogenase: mmgC1.
Step 6: trans-Tetradec-2-enoyl-CoA <=> (S)-3-Hydroxytetradecanoyl-CoA. (S)-3-Hydroxytetradecanoyl-CoA <=> trans-Tetradec-2-enoyl-CoA + H2O (R04740, EC 4.2.1.17). Catalysed by enoyl-CoA hydratase: echA5, paaF3.
Step 7: (S)-3-Hydroxytetradecanoyl-CoA <=> 3-Oxotetradecanoyl-CoA. Reaction R04739. No gene is listed for this step.
Step 8: 3-Oxotetradecanoyl-CoA <=> Lauroyl-CoA + Acetyl-CoA. Lauroyl-CoA + Acetyl-CoA <=> CoA + 3-Oxotetradecanoyl-CoA (R03858, EC 2.3.1.16). Catalysed by acetyl-CoA acyltransferase: pcaF1, paaJ1, pcaF2, paaJ3, fadA1.
Step 9: Lauroyl-CoA => 2-trans-Dodecenoyl-CoA. Lauroyl-CoA + FAD <=> 2-trans-Dodecenoyl-CoA + FADH2 (R03857, EC 1.3.8.7, 1.3.8.8). Catalysed by acyl-CoA dehydrogenase: acrC1, acrC2, acdA8, bbsG2; long-chain-acyl-CoA dehydrogenase: mmgC1.
Step 10: 2-trans-Dodecenoyl-CoA <=> (S)-3-Hydroxydodecanoyl-CoA. (S)-3-Hydroxydodecanoyl-CoA <=> 2-trans-Dodecenoyl-CoA + H2O (R04170, EC 4.2.1.17). Catalysed by enoyl-CoA hydratase: echA5, paaF3.
Step 11: (S)-3-Hydroxydodecanoyl-CoA <=> 3-Oxododecanoyl-CoA. Reaction R04741. No gene is listed for this step.
Step 12: 3-Oxododecanoyl-CoA <=> Decanoyl-CoA + Acetyl-CoA. Decanoyl-CoA + Acetyl-CoA <=> CoA + 3-Oxododecanoyl-CoA (R04742, EC 2.3.1.16). Catalysed by acetyl-CoA acyltransferase: pcaF1, paaJ1, pcaF2, paaJ3, fadA1.
Step 13: Decanoyl-CoA => trans-Dec-2-enoyl-CoA. Decanoyl-CoA + FAD <=> trans-Dec-2-enoyl-CoA + FADH2 (R04754, EC 1.3.8.7, 1.3.8.8). Catalysed by acyl-CoA dehydrogenase: acrC1, acrC2, acdA8, bbsG2; long-chain-acyl-CoA dehydrogenase: mmgC1.
Step 14: trans-Dec-2-enoyl-CoA <=> (S)-Hydroxydecanoyl-CoA. (S)-Hydroxydecanoyl-CoA <=> trans-Dec-2-enoyl-CoA + H2O (R04744, EC 4.2.1.17). Catalysed by enoyl-CoA hydratase: echA5, paaF3.
Step 15: (S)-Hydroxydecanoyl-CoA <=> 3-Oxodecanoyl-CoA. Reaction R04743. No gene is listed for this step.
Step 16: 3-Oxodecanoyl-CoA <=> Octanoyl-CoA + Acetyl-CoA. Octanoyl-CoA + Acetyl-CoA <=> CoA + 3-Oxodecanoyl-CoA (R03778, EC 2.3.1.16). Catalysed by acetyl-CoA acyltransferase: pcaF1, paaJ1, pcaF2, paaJ3, fadA1.
Step 17: Octanoyl-CoA => trans-Oct-2-enoyl-CoA. Octanoyl-CoA + FAD <=> trans-Oct-2-enoyl-CoA + FADH2 (R03777, EC 1.3.8.7, 1.3.8.8). Catalysed by acyl-CoA dehydrogenase: acrC1, acrC2, acdA8, bbsG2; long-chain-acyl-CoA dehydrogenase: mmgC1.
Step 18: trans-Oct-2-enoyl-CoA <=> (S)-3-Hydroxyoctanoyl-CoA. (S)-3-Hydroxyoctanoyl-CoA <=> trans-Oct-2-enoyl-CoA + H2O (R04746, EC 4.2.1.17). Catalysed by enoyl-CoA hydratase: echA5, paaF3.
Step 19: (S)-3-Hydroxyoctanoyl-CoA <=> 3-Oxooctanoyl-CoA. Reaction R04745. No gene is listed for this step.
Step 20: 3-Oxooctanoyl-CoA <=> Hexanoyl-CoA + Acetyl-CoA. Hexanoyl-CoA + Acetyl-CoA <=> CoA + 3-Oxooctanoyl-CoA (R04747, EC 2.3.1.16). Catalysed by acetyl-CoA acyltransferase: pcaF1, paaJ1, pcaF2, paaJ3, fadA1.
Step 21: Hexanoyl-CoA => trans-Hex-2-enoyl-CoA. Hexanoyl-CoA + FAD <=> trans-Hex-2-enoyl-CoA + FADH2 (R04751, EC 1.3.8.7, 1.3.8.8). Catalysed by acyl-CoA dehydrogenase: acrC1, acrC2, acdA8, bbsG2; long-chain-acyl-CoA dehydrogenase: mmgC1.
Step 22: trans-Hex-2-enoyl-CoA <=> (S)-Hydroxyhexanoyl-CoA. (S)-Hydroxyhexanoyl-CoA <=> trans-Hex-2-enoyl-CoA + H2O (R04749, EC 4.2.1.17). Catalysed by enoyl-CoA hydratase: echA5, paaF3.
Step 23: (S)-Hydroxyhexanoyl-CoA <=> 3-Oxohexanoyl-CoA. Reaction R04748. No gene is listed for this step.
Step 24: 3-Oxohexanoyl-CoA <=> Butanoyl-CoA + Acetyl-CoA. Acetyl-CoA + Butanoyl-CoA <=> CoA + 3-Oxohexanoyl-CoA (R01177, EC 2.3.1.16, 2.3.1.9). Catalysed by acetyl-CoA C-acetyltransferase: Nocox_06580, caiD3 (Nocox_06960), Nocox_08125, bktB (Nocox_20975), Nocox_20985, yhfS (Nocox_23425), Nocox_35865, fadA2 (Nocox_37370), pcaF1, paaJ1, pcaF2, fadA1; acetyl-CoA acyltransferase: pcaF1, paaJ1, pcaF2, paaJ3, fadA1.
Step 25: Butanoyl-CoA => Crotonoyl-CoA. Butanoyl-CoA + FAD <=> FADH2 + Crotonoyl-CoA (R01175, EC 1.3.8.7). Catalysed by acyl-CoA dehydrogenase: acrC1, acrC2, acdA8, bbsG2.
Step 26: Crotonoyl-CoA <=> (S)-3-Hydroxybutanoyl-CoA. (S)-3-Hydroxybutanoyl-CoA <=> Crotonoyl-CoA + H2O (R03026, EC 4.2.1.17). Catalysed by enoyl-CoA hydratase: echA5, paaF3.
Step 27: (S)-3-Hydroxybutanoyl-CoA <=> Acetoacetyl-CoA. Reaction R01975. No gene is listed for this step.
Step 28: Acetoacetyl-CoA <=> Acetyl-CoA. 2 Acetyl-CoA <=> CoA + Acetoacetyl-CoA (R00238, EC 2.3.1.16, 2.3.1.9). Catalysed by acetyl-CoA C-acetyltransferase: Nocox_06580, caiD3, Nocox_08125, bktB, Nocox_20985, yhfS, Nocox_35865, fadA2, pcaF1, paaJ1, pcaF2, fadA1; acetyl-CoA acyltransferase: pcaF1, paaJ1, pcaF2, paaJ3, fadA1.

Further reactions:
  Hexadecanoic acid <=> Palmitoyl-CoA. ATP + Hexadecanoic acid + CoA <=> AMP + Palmitoyl-CoA + Diphosphate (R01280, EC 6.2.1.3). Catalysed by long-chain-fatty-acid---CoA ligase: Nocox_06490, lcfB1 (Nocox_06565), Nocox_14775, Nocox_17310, baiB (Nocox_19740), lcfB8 (Nocox_20945), lcfB10 (Nocox_23790), Nocox_30550, lcfB12 (Nocox_31465), Nocox_38110, fadD (Nocox_39025), lcfB14 (Nocox_40350).
  Glutaryl-CoA => Crotonoyl-CoA. Glutaryl-CoA + FAD <=> FADH2 + Crotonoyl-CoA + CO2 (R02487, EC 1.3.8.6). Catalysed by glutaryl-CoA dehydrogenase: mmgC17 (Nocox_32670), mmgC19 (Nocox_39640).
  Primary alcohol <=> Aldehyde. Primary alcohol + NAD+ <=> Aldehyde + NADH + H+ (R00623, EC 1.1.1.1). Catalysed by S-(hydroxymethyl)glutathione dehydrogenase / alcohol dehydrogenase: Nocox_09470, Nocox_35720; alcohol dehydrogenase, propanol-preferring: adh (Nocox_17400), adhT2 (Nocox_28725).
  Aldehyde <=> Fatty acid. Aldehyde + NAD+ + H2O <=> Fatty acid + NADH + H+ (R00631, EC 1.2.1.3). Catalysed by aldehyde dehydrogenase (NAD+): aldA1 (Nocox_02980), betB2 (Nocox_11400), ald3 (Nocox_32165), geoB (Nocox_34785).
  Fatty acid => alpha-Hydroxy fatty acid. [Reduced NADPH---hemoprotein reductase] + Fatty acid + Oxygen <=> alpha-Hydroxy fatty acid + [Oxidized NADPH---hemoprotein reductase] + H2O (R04121, EC 1.14.14.1). Catalysed by cytochrome P450 / NADPH-cytochrome P450 reductase: cypE (Nocox_24955).
  Oxidized rubredoxin => Reduced rubredoxin. 2 Reduced rubredoxin + NAD+ + H+ <=> 2 Oxidized rubredoxin + NADH (R02000, EC 1.18.1.3). Catalysed by 3-phenylpropionate/trans-cinnamate dioxygenase ferredoxin reductase component: andAa1 (Nocox_11200), andAa2 (Nocox_14985), andAa3 (Nocox_22150).

Compounds on the reference map, across all species:
CoA; Acetyl-CoA; Aldehyde; Butanoyl-CoA; Palmitoyl-CoA; Fatty acid; Primary alcohol; Acyl-carrier protein; Hexadecanoic acid; Acetoacetyl-CoA; Reduced rubredoxin; Oxidized rubredoxin; Glutarate; Hexadecanal; Glutaryl-CoA; Long-chain fatty acid; 1-Hexadecanol; Crotonoyl-CoA; (S)-3-Hydroxybutanoyl-CoA; Alkane; Lauroyl-CoA; Octanoyl-CoA; Tetradecanoyl-CoA; L-Palmitoylcarnitine; 2-trans-Dodecenoyl-CoA; omega-Hydroxy fatty acid; (R)-3-Hydroxybutanoyl-CoA; alpha-Hydroxy fatty acid; (S)-3-Hydroxyhexadecanoyl-CoA; 3-Oxopalmitoyl-CoA; (S)-3-Hydroxytetradecanoyl-CoA; 3-Oxotetradecanoyl-CoA; (S)-3-Hydroxydodecanoyl-CoA; 3-Oxododecanoyl-CoA; (S)-Hydroxydecanoyl-CoA; 3-Oxodecanoyl-CoA; (S)-3-Hydroxyoctanoyl-CoA; 3-Oxooctanoyl-CoA; (S)-Hydroxyhexanoyl-CoA; 3-Oxohexanoyl-CoA; Hexanoyl-CoA; trans-Hex-2-enoyl-CoA; trans-Hexadec-2-enoyl-CoA; trans-Tetradec-2-enoyl-CoA; Decanoyl-CoA; trans-Dec-2-enoyl-CoA; trans-Oct-2-enoyl-CoA; trans,cis-Lauro-2,6-dienoyl-CoA; cis,cis-3,6-Dodecadienoyl-CoA; Long-chain acyl-[acyl-carrier protein]

Name of this pathway: Fatty acid degradation - Nonomuraea coxensis
KEGG pathway ncx00071
Class: Metabolism > Lipid metabolism

Modules complete in this genome:
  beta-Oxidation, acyl-CoA synthesis (M00086)

Related pathways:
  Citrate cycle (TCA cycle); Fatty acid biosynthesis; Glycerolipid metabolism; Glyoxylate and dicarboxylate metabolism; Butanoate metabolism
